Protein homeostasis > protein quality control > ER Quality Control (ERQC) machinery > BiP chaperone system > nucleotide exchange factor (Sil1)
Magnolia biondii, MapMan bin assignment (PLAZA 5.0)

Identifier: 19.1.1.2.6
Parent bin: Protein homeostasis > protein quality control > ER Quality Control (ERQC) machinery > BiP chaperone system

Genes assigned to this bin (2):
- MBI07_g11054_MAGBIO
- MBI11_g04258_MAGBIO
